KEGG_ARGININOSUCCINATE_LYASE
Populus trichocarpa, PlantGSEA

argininosuccinate lyase

Genes (1):
- Potri.002G106200
